EMBL GEMs Erwinia oleae DAPP PG531: Arginine and proline metabolism
Organism: Erwinia oleae DAPP PG531
39 reactions and 42 genes.
The model file names no subsystems; reactions are grouped by the subsystem or pathway that their identifiers have in BiGG, VMH, KEGG or MetaCyc, so a group may be only a fragment of its pathway.

reaction | equation | compartment | EC | gene rule | PMID
Acetylornithine deacetylase | N2-Acetyl-L-ornithine + H2O -> Acetate + Ornithine | cytosol | 3.5.1.16 | WP_034943247.1 | -
Ornithine carbamoyltransferase | Carbamoyl phosphate + Ornithine <-> L-Citrulline + H+ + Phosphate | cytosol | 2.1.3.3 | WP_034943750.1 or WP_034945050.1 | -
Argininosuccinate synthase | L-Aspartate + ATP + L-Citrulline -> AMP + N(omega)-(L-Arginino)succinate + H+ + Diphosphate | cytosol | 6.3.4.5 | WP_034943251.1 or WP_034943252.1 | -
Argininosuccinate lyase | N(omega)-(L-Arginino)succinate <-> L-Arginine + Fumarate | cytosol | 4.3.2.1 | WP_034943252.1 | -
Arginine decarboxylase | L-Arginine + H+ -> Agmatine + CO2 | cytosol | 4.1.1.19 | WP_034916825.1 | -
Agmatinase | Agmatine + H2O -> Putrescine + Urea | cytosol | 3.5.3.11 | WP_034916823.1 | -
Spermidine synthase | S-Adenosylmethioninamine + Putrescine -> 5-Methylthioadenosine + H+ + Spermidine | cytosol | 2.5.1.16 | WP_034948434.1 | -
Methylthioadenosine nucleosidase | 5-Methylthioadenosine + H2O -> 5-Methylthio-D-ribose + Adenine | cytosol | 3.2.2.9 | WP_034949447.1 | -
5-methylthioribose kinase | 5-Methylthio-D-ribose + ATP -> ADP + H+ + 5-Methylthio-5-deoxy-D-ribose 1-phosphate | cytosol | 2.7.1.100 | WP_034949006.1 | -
5-methylthioribose-1-phosphate isomerase | 5-Methylthio-5-deoxy-D-ribose 1-phosphate <-> 5-Methylthio-5-deoxy-D-ribulose 1-phosphate | cytosol | 5.3.1.23 | WP_034949008.1 | -
5-Methylthio-5-deoxy-D-ribulose 1-phosphate dehydratase | 5-Methylthio-5-deoxy-D-ribulose 1-phosphate -> H2O + 2,3-diketo-5-methylthio-1-phosphopentane | cytosol | 4.2.1.109 | WP_034949014.1 | -
2,3-diketo-5-methylthio-1-phosphopentane degradation reaction | 3 H2O + 2 NAD+ + 2,3-diketo-5-methylthio-1-phosphopentane -> Formate + 4 H+ + 2 NADH + Phosphate + 2-keto-4-methylthiobutyrate | cytosol | - | - | -
2-keto-4-methylthiobutyrate transamination | L-Glutamate + 2-keto-4-methylthiobutyrate -> 2-Oxoglutarate + L-Methionine | cytosol | 2.6.1.5, 2.6.1.57 | WP_034945626.1 or WP_034946107.1 | -
4-aminobutyrate transaminase | 4-Aminobutanoate + 2-Oxoglutarate -> L-Glutamate + Succinic semialdehyde | cytosol | 2.6.1.19 | WP_034949263.1 | -
N-acetylglutamate synthase | Acetyl-CoA + L-Glutamate -> N-Acetyl-L-glutamate + CoA + H+ | cytosol | 2.3.1.1 | WP_034916674.1 | -
Acetylglutamate kinase | N-Acetyl-L-glutamate + ATP -> N-Acetyl-L-glutamyl 5-phosphate + ADP | cytosol | 2.7.2.8 | WP_034943249.1 | -
N-acetyl-g-glutamyl-phosphate reductase | N-Acetyl-L-glutamate 5-semialdehyde + NADP+ + Phosphate <-> N-Acetyl-L-glutamyl 5-phosphate + H+ + NADPH | cytosol | 1.2.1.38 | WP_034943278.1 | -
Acetylornithine transaminase | N2-Acetyl-L-ornithine + 2-Oxoglutarate <-> N-Acetyl-L-glutamate 5-semialdehyde + L-Glutamate | cytosol | 2.6.1.11 | WP_034947561.1 or WP_034948492.1 | -
N-acetylornithine deacetylase | N-Acetyl-L-glutamate 5-semialdehyde + H2O -> Acetate + L-Glutamate 5-semialdehyde | cytosol | - | WP_034943247.1 | -
L-glutamate 5-semialdehyde dehydratase (spontaneous) | L-Glutamate 5-semialdehyde -> 1-Pyrroline-5-carboxylate + H+ + H2O | cytosol | - | none (spontaneous) | -
1-pyrroline-5-carboxylate dehydrogenase | 1-Pyrroline-5-carboxylate + 2 H2O + NAD+ -> L-Glutamate + H+ + NADH | cytosol | 1.5.1.12 | WP_034949384.1 | -
Glutamate 5-kinase | ATP + L-Glutamate -> ADP + L-Glutamate 5-phosphate | cytosol | 2.7.2.11 | WP_034948994.1 | -
Glutamate-5-semialdehyde dehydrogenase | L-Glutamate 5-phosphate + H+ + NADPH -> L-Glutamate 5-semialdehyde + NADP+ + Phosphate | cytosol | 1.2.1.41 | WP_034948992.1 | -
Pyrroline-5-carboxylate reductase | 1-Pyrroline-5-carboxylate + 2 H+ + NADPH -> NADP+ + L-Proline | cytosol | 1.5.1.2 | WP_034946954.1 | -
Proline dehydrogenase | FAD + L-Proline -> 1-Pyrroline-5-carboxylate + FADH2 + H+ | cytosol | 1.5.99.8 | WP_034949384.1 | -
Succinate-semialdehyde dehydrogenase (NAD) | H2O + NAD+ + Succinic semialdehyde -> 2 H+ + NADH + Succinate | cytosol | 1.2.1.24 | WP_031594677.1 or WP_034944287.1 or WP_034946437.1 or WP_034946862.1 | -
Succinate-semialdehyde dehydrogenase (NADP) | H2O + NADP+ + Succinic semialdehyde -> 2 H+ + NADPH + Succinate | cytosol | 1.2.1.79 | WP_034944287.1 or WP_034946437.1 or WP_034946862.1 | -
Succinylornithine transaminase | 2-Oxoglutarate + N2-Succinyl-L-ornithine -> L-Glutamate + N2-Succinyl-L-glutamate 5-semialdehyde | cytosol | 2.6.1.81 | WP_034947561.1 or WP_034947566.1 or WP_034948492.1 | -
Succinylglutamic semialdehyde dehydrogenase | H2O + NAD+ + N2-Succinyl-L-glutamate 5-semialdehyde -> 2 H+ + NADH + N2-Succinyl-L-glutamate | cytosol | 1.2.1.71 | WP_034947563.1 | -
Succinylglutamate desuccinylase | H2O + N2-Succinyl-L-glutamate -> L-Glutamate + Succinate | cytosol | 3.5.1.96 | WP_034947569.1 | -
Glutathionylspermidine synthetase | ATP + Reduced glutathione + Spermidine -> ADP + Glutathionylspermidine + H+ + Phosphate | cytosol | 6.3.1.8, 6.3.1.9 | WP_034943326.1 | -
Glutathionylspermidine amidase | Glutathionylspermidine + H2O -> Reduced glutathione + Spermidine | cytosol | 3.5.1.-, 3.5.1.78 | WP_034943326.1 | -
Arginine succinyltransferase | L-Arginine + Succinyl-CoA -> CoA + H+ + N2-Succinyl-L-arginine | cytosol | 2.3.1.109 | WP_034914404.1 | -
Succinylarginine dihydrolase | 2 H+ + 2 H2O + N2-Succinyl-L-arginine -> CO2 + 2 Ammonium + N2-Succinyl-L-ornithine | cytosol | 3.5.3.23 | WP_034947561.1 or WP_034947566.1 | -
Ornithine Decarboxylase | H+ + Ornithine -> CO2 + Putrescine | cytosol | 4.1.1.17 | WP_034944734.1 or WP_034950322.1 | -
Adenosylmethionine decarboxylase | S-Adenosyl-L-methionine + H+ -> S-Adenosylmethioninamine + CO2 | cytosol | 4.1.1.50 | WP_034948433.1 | -
Aminopeptidase (pro-gly) | H2O + L-Prolinylglycine -> Glycine + L-Proline | cytosol | - | WP_034943761.1 or WP_034949000.1 or WP_034949697.1 or WP_034949909.1 | -
Arginine decarboxylase | L-Arginine + H+ -> Agmatine + CO2 | periplasm | 4.1.1.19 | WP_034916825.1 | -
Carbamoyl-phosphate synthase (glutamine-hydrolysing) | 2 ATP + L-Glutamine + H2O + Bicarbonate -> 2 ADP + Carbamoyl phosphate + L-Glutamate + 2 H+ + Phosphate | cytosol | 6.3.5.5 | WP_034945765.1 or WP_034945766.1 or (WP_034945765.1 and WP_034945766.1) | -